Organism: Methanobacterium lacus AL-21, genome GCF_000191585.1 (Euryarchaeota); 1 of 11 orthologous groups of one pathway present.

- EccA, AAA family ATPase, includes type VII secretion system ATPase EccA (COG1223): METBO_RS12105 (WP_013646008.1, 373 aa)
Not found in this genome: EccB (COG6049), EccC (COG6062), EccE (COG6050), EspE (COG6052), EspF (COG6053), EspG (COG6054), EspH (COG6055), EspJ (COG6056), EspK (COG6057), EssA (COG6051)

Pathway or system: Type VII secretion system.
